Isopentenyl diphosphate biosynthesis via DXP pathway in Edaphosphingomonas haloaromaticamans

Class: Isoprenoid biosynthesis. Proteins placed by automatic annotation (unreviewed entries).

Sub-pathway: isopentenyl diphosphate from 1-deoxy-D-xylulose 5-phosphate
Step 1 of 6: 1-deoxy-D-xylulose-5-phosphate reductoisomerase (EC 1.1.1.267). Genes: dxr (BHE75_03061, A0A1S1HHZ6)
  2-C-methyl-D-erythritol 4-phosphate + NADP(+) = 1-deoxy-D-xylulose 5-phosphate + NADPH + H(+) [RHEA:13717]
Step 3 of 6: 4-(cytidine 5'-diphospho)-2-C-methyl-D-erythritol kinase (EC 2.7.1.148). Genes: ispE (BHE75_01527, A0A1S1HG84)
  4-CDP-2-C-methyl-D-erythritol + ATP = 4-CDP-2-C-methyl-D-erythritol 2-phosphate + ADP + H(+) [RHEA:18437]
Step 4 of 6: 2-C-methyl-D-erythritol 2,4-cyclodiphosphate synthase (EC 4.6.1.12); 2-C-methyl-D-erythritol 4-phosphate cytidylyltransferase (EC 2.7.7.60). Genes: ispDF (BHE75_02353, A0A1S1HDT1)
  4-CDP-2-C-methyl-D-erythritol 2-phosphate = 2-C-methyl-D-erythritol 2,4-cyclic diphosphate + CMP [RHEA:23864]
  2-C-methyl-D-erythritol 4-phosphate + CTP + H(+) = 4-CDP-2-C-methyl-D-erythritol + diphosphate [RHEA:13429]
Step 5 of 6: (E)-4-hydroxy-3-methylbut-2-enyl-diphosphate synthase (flavodoxin) (EC 1.17.7.3). Genes: ispG (BHE75_04038, A0A1S1HLB0)
  (2E)-4-hydroxy-3-methylbut-2-enyl diphosphate + oxidized [flavodoxin] + H2O + 2 H(+) = 2-C-methyl-D-erythritol 2,4-cyclic diphosphate + reduced [flavodoxin] [RHEA:43604]
Step 6 of 6: 4-hydroxy-3-methylbut-2-enyl diphosphate reductase (EC 1.17.7.4). Genes: ispH_1 (BHE75_02399, A0A1S1HFZ8)
  isopentenyl diphosphate + 2 oxidized [2Fe-2S]-[ferredoxin] + H2O = (2E)-4-hydroxy-3-methylbut-2-enyl diphosphate + 2 reduced [2Fe-2S]-[ferredoxin] + 2 H(+) [RHEA:24488]
  dimethylallyl diphosphate + 2 oxidized [2Fe-2S]-[ferredoxin] + H2O = (2E)-4-hydroxy-3-methylbut-2-enyl diphosphate + 2 reduced [2Fe-2S]-[ferredoxin] + 2 H(+) [RHEA:24825]
Step 6 of 6: 4-hydroxy-3-methylbut-2-enyl diphosphate reductase (EC 1.17.7.4). Genes: ispH_2 (BHE75_04169, A0A1S1HJ96)
  dimethylallyl diphosphate + 2 oxidized [2Fe-2S]-[ferredoxin] + H2O = (2E)-4-hydroxy-3-methylbut-2-enyl diphosphate + 2 reduced [2Fe-2S]-[ferredoxin] + 2 H(+) [RHEA:24825]
  isopentenyl diphosphate + 2 oxidized [2Fe-2S]-[ferredoxin] + H2O = (2E)-4-hydroxy-3-methylbut-2-enyl diphosphate + 2 reduced [2Fe-2S]-[ferredoxin] + 2 H(+) [RHEA:24488]
